Isopentenyl diphosphate biosynthesis via DXP pathway in Vibrio tetraodonis subsp. pristinus

Class: Isoprenoid biosynthesis. Proteins placed by automatic annotation (unreviewed entries).

Sub-pathway: isopentenyl diphosphate from 1-deoxy-D-xylulose 5-phosphate
Step 1 of 6: 1-deoxy-D-xylulose-5-phosphate reductoisomerase (EC 1.1.1.267). Genes: ispC (GTG28_10550, A0A6L8LYB9)
  2-C-methyl-D-erythritol 4-phosphate + NADP(+) = 1-deoxy-D-xylulose 5-phosphate + NADPH + H(+) [RHEA:13717]
Step 2 of 6: 2-C-methyl-D-erythritol 4-phosphate cytidylyltransferase (EC 2.7.7.60). Genes: ispD (GTG28_09355, A0A6L8LTL9)
  2-C-methyl-D-erythritol 4-phosphate + CTP + H(+) = 4-CDP-2-C-methyl-D-erythritol + diphosphate [RHEA:13429]
Step 3 of 6: 4-(cytidine 5'-diphospho)-2-C-methyl-D-erythritol kinase (EC 2.7.1.148). Genes: ispE (GTG28_01285, A0A6L8LRT7)
  4-CDP-2-C-methyl-D-erythritol + ATP = 4-CDP-2-C-methyl-D-erythritol 2-phosphate + ADP + H(+) [RHEA:18437]
Step 4 of 6: 2-C-methyl-D-erythritol 2,4-cyclodiphosphate synthase (EC 4.6.1.12). Genes: ispF (GTG28_09360, A0A6L8LTL4)
  4-CDP-2-C-methyl-D-erythritol 2-phosphate = 2-C-methyl-D-erythritol 2,4-cyclic diphosphate + CMP [RHEA:23864]
Step 5 of 6: (E)-4-hydroxy-3-methylbut-2-enyl-diphosphate synthase (flavodoxin) (EC 1.17.7.3). Genes: ispG (GTG28_00415, A0A6L8LNU5)
  (2E)-4-hydroxy-3-methylbut-2-enyl diphosphate + oxidized [flavodoxin] + H2O + 2 H(+) = 2-C-methyl-D-erythritol 2,4-cyclic diphosphate + reduced [flavodoxin] [RHEA:43604]
Step 6 of 6: 4-hydroxy-3-methylbut-2-enyl diphosphate reductase (EC 1.17.7.4). Genes: ispH (GTG28_17075, A0A6L8LZT5)
  dimethylallyl diphosphate + 2 oxidized [2Fe-2S]-[ferredoxin] + H2O = (2E)-4-hydroxy-3-methylbut-2-enyl diphosphate + 2 reduced [2Fe-2S]-[ferredoxin] + 2 H(+) [RHEA:24825]
  isopentenyl diphosphate + 2 oxidized [2Fe-2S]-[ferredoxin] + H2O = (2E)-4-hydroxy-3-methylbut-2-enyl diphosphate + 2 reduced [2Fe-2S]-[ferredoxin] + 2 H(+) [RHEA:24488]
